Pathway: Sulfur relay system - Mesobacillus subterraneus
KEGG pathway msut04122
Organism: Mesobacillus subterraneus (Prokaryotes > Bacteria > Bacilli > Mesobacillus)
The steps and any description are KEGG's general ones. This genome's genes are matched to them by orthology.
Class: Genetic Information Processing > Folding, sorting and degradation

Interactions and regulation (reference wiring, genes placed by orthology):
- LC048_03575 [iscS]/LC048_04495 [iscS] activates LC048_06870 [TST].
- LC048_03575 [iscS]/LC048_04495 [iscS] activates LC048_02090 [tusA].
- moaD/LC048_01225 [moaD] activates LC048_23705 [MOCS2B].
- LC048_03575 [iscS]/LC048_04495 [iscS] activates thiI.
- thiI binds LC048_01240 [thiF].

Genes:
- LC048_03575: cysteine desulfurase family protein [K04487; EC 2.8.1.7]
- LC048_04495: IscS subfamily cysteine desulfurase [K04487; EC 2.8.1.7]
- LC048_06870: sulfurtransferase [K01011; EC 2.8.1.1, 2.8.1.2]
- LC048_02090: sulfurtransferase TusA family protein [K04085; EC 2.8.1.-]
- mnmA (LC048_04675): tRNA 2-thiouridine(34) synthase MnmA [K00566; EC 2.8.1.13]
- LC048_23705: molybdenum cofactor biosynthesis protein MoaE [K03635; EC 2.8.1.12]
- moaA (LC048_15315): GTP 3',8-cyclase MoaA [K03639; EC 4.1.99.22]
- LC048_01225: MoaD/ThiS family protein [K03636]
- moaD (LC048_23710): molybdopterin converting factor subunit 1 [K03636]
- moaC (LC048_21635): cyclic pyranopterin monophosphate synthase MoaC [K03637; EC 4.6.1.17]
- LC048_03655: molybdenum cofactor biosynthesis protein B [K03638; EC 2.7.7.75]
- thiI (LC048_03580): tRNA uracil 4-sulfurtransferase ThiI [K03151; EC 2.8.1.4]
- LC048_01240: ThiF family adenylyltransferase [K03148; EC 2.7.7.73]
